FAD biosynthesis in Sphingobacterium wenxiniae

Class: Cofactor biosynthesis. Proteins placed by automatic annotation (unreviewed entries).

Sub-pathway: FAD from FMN
Step 1 of 1: FAD synthase (EC 2.7.7.2); riboflavin kinase (EC 2.7.1.26). Genes: SAMN05660206_102135 (A0A1I6Q5Z9)
  FMN + ATP + H(+) = FAD + diphosphate [RHEA:17237]
  riboflavin + ATP = FMN + ADP + H(+) [RHEA:14357]
